A KEGG organism pathway
Organism: Anaerosinus gibii (Prokaryotes > Bacteria > other Bacillota > Anaerosinus)
Genes are placed on KEGG's reference pathway by orthology. The organism may not use every step.
Only part of this genome's gene assignments is listed here.

Genes
  flgA (P3F81_01435): flagellar basal body P-ring formation protein FlgA [K02386]
  flgB (P3F81_04535): flagellar basal-body rod protein FlgB [K02387]
  flgC (P3F81_04540): flagellar basal-body rod protein FlgC [K02388]
  flgF (P3F81_01425): flagellar basal-body rod protein FlgF [K02391]
  flgG (P3F81_01430): flagellar basal-body rod protein FlgG [K02392]
  P3F81_01440: flagellar basal body L-ring protein FlgH [K02393]
  flgK (P3F81_11005): flagellar hook-associated protein 1 [K02396]
  flgL (P3F81_11000): flagellar hook-associated protein 3 FlgL [K02397]
  flgM (P3F81_11020): negative regulator of flagellin synthesis FlgM [K02398]
  flhA (P3F81_04655): flagellar biosynthesis protein FlhA [K02400]
  flhB (P3F81_04650): flagellar biosynthesis protein FlhB [K02401]
  fliD (P3F81_10975): flagellar hook-associated protein 2 [K02407]
  fliE (P3F81_04545): flagellar hook-basal body complex protein FliE [K02408]
  fliF (P3F81_04550): flagellar M-ring protein FliF [K02409]
  fliG (P3F81_04555): flagellar motor switch protein FliG [K02410]
  fliI (P3F81_04565): flagellar protein export ATPase FliI [K02412; EC 7.4.2.8]
  fliJ (P3F81_04570): flagellar protein FliJ [K02413]
  fliM (P3F81_04615): flagellar motor switch protein FliM [K02416]
  fliY (P3F81_04620): flagellar motor switch protein FliN [K02417]
  fliO (P3F81_04630): flagellar protein FliO/FliZ [K02418]
  fliP (P3F81_04635): flagellar biosynthesis protein FliP [K02419]
  fliQ (P3F81_04640): flagellar biosynthesis protein FliQ [K02420]
  fliR (P3F81_04645): flagellar biosynthesis protein FliR [K02421]
  fliS (P3F81_10970): flagellar secretion chaperone FliS [K02422]
  motA (P3F81_04070): chemotaxis protein MotA [K02556]
  rpoN (P3F81_02645): RNA polymerase sigma-54 factor [K03092]

The pathway described above: Flagellar assembly - Anaerosinus gibii
KEGG pathway sgbi02040
Class: Cellular Processes > Cell motility
